Pathway: Arginine biosynthesis - Pteronotus mesoamericanus (Parnell's mustached bat)
KEGG pathway ppam00220
Organism: Pteronotus mesoamericanus (Parnell's mustached bat) (Eukaryotes > Animals > Mammals > Chiroptera)
Derived from the reference map by orthology, which does not show that the pathway is active here.
Class: Metabolism > Amino acid metabolism

[Urea cycle (module M00029, complete in this genome)]
1. Ammonia => Carbamoyl phosphate. 2 ATP + Ammonia + CO2 + H2O <=> 2 ADP + Orthophosphate + Carbamoyl phosphate (R00149, EC 6.3.4.16). Catalysed by carbamoyl-phosphate synthase (ammonia): CPS1 (129080372).
2. Carbamoyl phosphate + L-Ornithine => L-Citrulline. Carbamoyl phosphate + L-Ornithine <=> Orthophosphate + L-Citrulline (R01398, EC 2.1.3.3). Catalysed by ornithine carbamoyltransferase: OTC (129065269).
3. L-Citrulline + L-Aspartate => N-(L-Arginino)succinate. ATP + L-Citrulline + L-Aspartate <=> AMP + Diphosphate + N-(L-Arginino)succinate (R01954, EC 6.3.4.5). Catalysed by argininosuccinate synthase: ASS1 (129079206).
4. N-(L-Arginino)succinate => L-Arginine + Fumarate. N-(L-Arginino)succinate <=> Fumarate + L-Arginine (R01086, EC 4.3.2.1). Catalysed by argininosuccinate lyase: ASL (129083742).
5. L-Arginine => L-Ornithine + Urea. L-Arginine + H2O <=> L-Ornithine + Urea (R00551, EC 3.5.3.1). Catalysed by arginase: ARG2 (129065946), ARG1 (129067776).

[Ornithine-ammonia cycle (module M00978, partly present)]
1. Ammonia => L-Glutamine. ATP + L-Glutamate + Ammonia <=> ADP + Orthophosphate + L-Glutamine (R00253, EC 6.3.1.2). Catalysed by glutamine synthetase: 129064100, 129067665, 129081587, GLUL (129081991).
2. L-Glutamine => Carbamoyl phosphate. 2 ATP + L-Glutamine + HCO3- + H2O <=> 2 ADP + Orthophosphate + L-Glutamate + Carbamoyl phosphate (R00575, EC 6.3.5.5). Catalysed by carbamoyl-phosphate synthase / aspartate carbamoyltransferase / dihydroorotase: CAD (129066910).
3. Carbamoyl phosphate => L-Citrulline. Reaction R01398 (OTC), as in step 2 of module M00029.
4. L-Citrulline => N-(L-Arginino)succinate. Reaction R01954 (ASS1), as in step 3 of module M00029.
5. N-(L-Arginino)succinate => L-Arginine. Reaction R01086 (ASL), as in step 4 of module M00029.
6. L-Arginine => CO2 + Ammonia. Reaction R13308. No gene is listed for this step.

[Further reactions]
- L-Glutamate => N-Acetyl-L-glutamate. Acetyl-CoA + L-Glutamate <=> CoA + N-Acetyl-L-glutamate (R00259, EC 2.3.1.1). Catalysed by N-acetylglutamate synthase: NAGS (129086441).
- N-Acetylornithine => L-Ornithine. N-Acetylornithine + H2O <=> Acetate + L-Ornithine (R00669, EC 3.5.1.14). Catalysed by aminoacylase: ACY1 (129087554).
- L-Glutamate <=> Ammonia. L-Glutamate + NAD+ + H2O <=> 2-Oxoglutarate + Ammonia + NADH + H+ (R00243, EC 1.4.1.3). Catalysed by glutamate dehydrogenase (NAD(P)+): GLUD1 (129076296), 129086097.
- L-Glutamate <=> Ammonia. L-Glutamate + NADP+ + H2O <=> 2-Oxoglutarate + Ammonia + NADPH + H+ (R00248, EC 1.4.1.3). Catalysed by glutamate dehydrogenase (NAD(P)+): GLUD1, 129086097.
- L-Arginine <=> L-Citrulline. 2 L-Arginine + 4 Oxygen + 3 NADPH + 3 H+ <=> 2 Nitric oxide + 2 L-Citrulline + 3 NADP+ + 4 H2O (R00557, EC 1.14.13.39). Catalysed by nitric-oxide synthase, brain: NOS1 (129087355); nitric-oxide synthase, inducible: NOS2 (129070278); nitric-oxide synthase, endothelial: NOS3 (129086753).
- L-Glutamine => Ammonia. L-Glutamine + H2O <=> L-Glutamate + Ammonia (R00256, EC 3.5.1.2, 6.3.5.5). Catalysed by glutaminase: GLS (129065468), GLS2 (129075783); carbamoyl-phosphate synthase / aspartate carbamoyltransferase / dihydroorotase: CAD.
- 2-Oxoglutarate => L-Glutamate. L-Alanine + 2-Oxoglutarate <=> Pyruvate + L-Glutamate (R00258, EC 2.6.1.2). Catalysed by alanine transaminase: GPT2 (129068190), GPT (129084399).
- 2-Oxoglutarate => L-Glutamate. L-Aspartate + 2-Oxoglutarate <=> Oxaloacetate + L-Glutamate (R00355, EC 2.6.1.1). Catalysed by aspartate aminotransferase, cytoplasmic: GOT1L1 (129064652), GOT1 (129077099); aspartate aminotransferase, mitochondrial: GOT2 (129075294).

[Modules complete in this genome]
- Urea cycle (M00029)
- Arginine biosynthesis, ornithine => arginine (M00844)
